Organism: Brevundimonas subvibrioides ATCC 15264. Proteins placed by automatic annotation (unreviewed entries).

Member: magnesium chelatase (EC 6.6.1.1). Genes: Bresu_3054 (D9QP97)
  protoporphyrin IX + Mg(2+) + ATP + H2O = Mg-protoporphyrin IX + ADP + phosphate + 3 H(+) [RHEA:13961]
Member: chlorophyllide a reductase (EC 1.3.7.15). Genes: Bresu_3043 (D9QP86)
  bacteriochlorophyllide a + 2 oxidized [2Fe-2S]-[ferredoxin] + ADP + phosphate = 3-acetyl-3-devinylchlorophyllide a + 2 reduced [2Fe-2S]-[ferredoxin] + ATP + H2O + H(+) [RHEA:48944]
  3-deacetyl-3-vinylbacteriochlorophyllide a + 2 oxidized [2Fe-2S]-[ferredoxin] + ADP + phosphate = chlorophyllide a + 2 reduced [2Fe-2S]-[ferredoxin] + ATP + H2O + H(+) [RHEA:37051]
  3-deacetyl-3-(1-hydroxyethyl)bacteriochlorophyllide a + 2 oxidized [2Fe-2S]-[ferredoxin] + ADP + phosphate = 3-devinyl-3-(1-hydroxyethyl)chlorophyllide a + 2 reduced [2Fe-2S]-[ferredoxin] + ATP + H2O + H(+) [RHEA:48948]
Other members. Genes: Bresu_3044 (D9QP87)

Pathway: bacteriochlorophyll biosynthesis (porphyrin-containing compound metabolism) in Brevundimonas subvibrioides ATCC 15264.
